Folate transport and metabolism - Sulfurisphaera javensis
KEGG pathway sjv04981
Organism: Sulfurisphaera javensis (Prokaryotes > Archaea > Thermoproteota > Sulfurisphaera)
Projected from a reference pathway through KEGG orthologs, so not all of it need apply to this organism.
Only part of this genome's gene assignments is listed here.
Class: Organismal Systems > Digestive system

Genes:
* SJAV_23150: glycine hydroxymethyltransferase [K00600; EC 2.1.2.1]
